AGORA2 Flavobacterium cheniae CGMCC 16844: Unassigned
Organism: Flavobacterium cheniae CGMCC 16844
4 reactions and 4 genes.

- ATP + H+ + Propionate => Propinol adenylate + Diphosphate in the cytosol. Propanoate:CoA ligase (AMP-forming) irreversible, encoded by Flavobacterium_cheniae_CGMCC_16844__.RAST.CDS.82 or Flavobacterium_cheniae_CGMCC_16844__.RAST.CDS.83.
- Propinol adenylate + CoA <=> AMP + H+ + Propanoyl-CoA in the cytosol. Propinol Adenylate:Coa Ligase (AMP-Forming) Ec:6.2.1.17 Ec:6.2.1.1, encoded by Flavobacterium_cheniae_CGMCC_16844__.RAST.CDS.83 or Flavobacterium_cheniae_CGMCC_16844__.RAST.CDS.82. MetaNetX MNXR5630.
- Isocitrate + NADP+ <=> oxalatosuccinate(3-) + H+ + NADPH in the cytosol. Isocitrate:NADP+ Oxidoreductase (Decarboxylating) Ec:1.1.1.42, encoded by Flavobacterium_cheniae_CGMCC_16844__.RAST.CDS.56 or Flavobacterium_cheniae_CGMCC_16844__.RAST.CDS.2114. KEGG R01899; MetaNetX MNXR105340.
- oxalatosuccinate(3-) + H+ => 2-Oxoglutarate + CO2 in the cytosol. Oxalosuccinate:NADP+ Oxidoreductase (Decarboxylating) Ec:1.1.1.42, encoded by Flavobacterium_cheniae_CGMCC_16844__.RAST.CDS.56 or Flavobacterium_cheniae_CGMCC_16844__.RAST.CDS.2114. KEGG R00268; MetaNetX MNXR105305.